A KEGG organism pathway
Organism: Leisingera aquaemixtae (Prokaryotes > Bacteria > Alphaproteobacteria > Leisingera)
Derived from the reference map by orthology, which does not show that the pathway is active here.

[Reactions]
* L-Tyrosine => L-Tyrosyl-tRNA(Tyr). ATP + L-Tyrosine + tRNA(Tyr) <=> AMP + Diphosphate + L-Tyrosyl-tRNA(Tyr) (R02918, EC 6.1.1.1). Catalysed by tyrosyl-tRNA synthetase: R2C4_07195.
* L-Alanine => L-Alanyl-tRNA. ATP + L-Alanine + tRNA(Ala) <=> AMP + Diphosphate + L-Alanyl-tRNA (R03038, EC 6.1.1.7). Catalysed by alanyl-tRNA synthetase: alaS (R2C4_08375).
* L-Arginine => L-Arginyl-tRNA(Arg). ATP + L-Arginine + tRNA(Arg) <=> AMP + Diphosphate + L-Arginyl-tRNA(Arg) (R03646, EC 6.1.1.19). Catalysed by arginyl-tRNA synthetase: R2C4_07080.
* L-Asparaginyl-tRNA(Asn) => L-Aspartyl-tRNA(Asn). L-Asparaginyl-tRNA(Asn) + L-Glutamate + Orthophosphate + ADP <=> L-Aspartyl-tRNA(Asn) + L-Glutamine + ATP + H2O (R04212, EC 6.3.5.6). Catalysed by aspartyl-tRNA(Asn)/glutamyl-tRNA(Gln) amidotransferase subunit A: gatA (R2C4_11500), R2C4_19010; aspartyl-tRNA(Asn)/glutamyl-tRNA(Gln) amidotransferase subunit B: gatB (R2C4_05960); aspartyl-tRNA(Asn)/glutamyl-tRNA(Gln) amidotransferase subunit C: gatC (R2C4_11505).
* L-Cysteine => L-Cysteinyl-tRNA(Cys). ATP + L-Cysteine + tRNA(Cys) <=> AMP + Diphosphate + L-Cysteinyl-tRNA(Cys) (R03650, EC 6.1.1.16). Catalysed by cysteinyl-tRNA synthetase: R2C4_08665.
* Glutaminyl-tRNA => L-Glutamyl-tRNA(Gln). Glutaminyl-tRNA + L-Glutamate + Orthophosphate + ADP <=> L-Glutamyl-tRNA(Gln) + L-Glutamine + ATP + H2O (R03905, EC 6.3.5.7). Catalysed by aspartyl-tRNA(Asn)/glutamyl-tRNA(Gln) amidotransferase subunit A: gatA, R2C4_19010; aspartyl-tRNA(Asn)/glutamyl-tRNA(Gln) amidotransferase subunit B: gatB; aspartyl-tRNA(Asn)/glutamyl-tRNA(Gln) amidotransferase subunit C: gatC.
* Glycine => Glycyl-tRNA(Gly). ATP + Glycine + tRNA(Gly) <=> AMP + Diphosphate + Glycyl-tRNA(Gly) (R03654, EC 6.1.1.14). Catalysed by glycyl-tRNA synthetase alpha chain: R2C4_04525; glycyl-tRNA synthetase beta chain: R2C4_04535.
* L-Histidine => L-Histidyl-tRNA(His). ATP + L-Histidine + tRNA(His) <=> AMP + Diphosphate + L-Histidyl-tRNA(His) (R03655, EC 6.1.1.21). Catalysed by histidyl-tRNA synthetase: R2C4_13045.
* L-Isoleucine => L-Isoleucyl-tRNA(Ile). ATP + L-Isoleucine + tRNA(Ile) <=> AMP + Diphosphate + L-Isoleucyl-tRNA(Ile) (R03656, EC 6.1.1.5). Catalysed by isoleucyl-tRNA synthetase: R2C4_04090.
* L-Leucine => L-Leucyl-tRNA. ATP + L-Leucine + tRNA(Leu) <=> AMP + Diphosphate + L-Leucyl-tRNA (R03657, EC 6.1.1.4). Catalysed by leucyl-tRNA synthetase: R2C4_18950.
* L-Lysine => L-Lysyl-tRNA. ATP + L-Lysine + tRNA(Lys) <=> AMP + Diphosphate + L-Lysyl-tRNA (R03658, EC 6.1.1.6). Catalysed by lysyl-tRNA synthetase, class I: R2C4_02855.
* L-Methionine => L-Methionyl-tRNA. ATP + L-Methionine + tRNA(Met) <=> AMP + Diphosphate + L-Methionyl-tRNA (R03659, EC 6.1.1.10). Catalysed by methionyl-tRNA synthetase: R2C4_04930.
* L-Methionyl-tRNA + 10-Formyltetrahydrofolate <=> Tetrahydrofolate + N-Formylmethionyl-tRNA (R03940, EC 2.1.2.9). Catalysed by methionyl-tRNA formyltransferase: R2C4_16400.
* L-Phenylalanine => L-Phenylalanyl-tRNA(Phe). ATP + L-Phenylalanine + tRNA(Phe) <=> AMP + Diphosphate + L-Phenylalanyl-tRNA(Phe) (R03660, EC 6.1.1.20). Catalysed by phenylalanyl-tRNA synthetase alpha chain: pheS (R2C4_14470); phenylalanyl-tRNA synthetase beta chain: R2C4_14460.
* L-Proline => L-Prolyl-tRNA(Pro). ATP + L-Proline + tRNA(Pro) <=> AMP + Diphosphate + L-Prolyl-tRNA(Pro) (R03661, EC 6.1.1.15). Catalysed by prolyl-tRNA synthetase: R2C4_11175.
* L-Serine => L-Seryl-tRNA(Ser). ATP + L-Serine + tRNA(Ser) <=> AMP + Diphosphate + L-Seryl-tRNA(Ser) (R03662, EC 6.1.1.11). Catalysed by seryl-tRNA synthetase: serS (R2C4_09815).
* L-Threonine => L-Threonyl-tRNA(Thr). ATP + L-Threonine + tRNA(Thr) <=> AMP + Diphosphate + L-Threonyl-tRNA(Thr) (R03663, EC 6.1.1.3). Catalysed by threonyl-tRNA synthetase: thrS (R2C4_10930).
* L-Tryptophan => L-Tryptophanyl-tRNA(Trp). ATP + L-Tryptophan + tRNA(Trp) <=> AMP + Diphosphate + L-Tryptophanyl-tRNA(Trp) (R03664, EC 6.1.1.2). Catalysed by tryptophanyl-tRNA synthetase: trpS (R2C4_02535).
* L-Valine => L-Valyl-tRNA(Val). ATP + L-Valine + tRNA(Val) <=> AMP + Diphosphate + L-Valyl-tRNA(Val) (R03665, EC 6.1.1.9). Catalysed by valyl-tRNA synthetase: R2C4_10790.
* L-Aspartate => L-Aspartyl-tRNA(Asp). tRNA(Asp) + L-Aspartate + ATP <=> L-Aspartyl-tRNA(Asp) + Diphosphate + AMP (R05577, EC 6.1.1.12). Catalysed by aspartyl-tRNA synthetase: aspS (R2C4_12345).
* L-Glutamate => L-Glutamyl-tRNA(Glu). tRNA(Glu) + L-Glutamate + ATP <=> L-Glutamyl-tRNA(Glu) + Diphosphate + AMP (R05578, EC 6.1.1.17). Catalysed by glutamyl-tRNA synthetase: R2C4_02740, R2C4_09040.
* L-Serine => L-Seryl-tRNA(Sec). ATP + L-Serine + tRNA(Sec) <=> AMP + Diphosphate + L-Seryl-tRNA(Sec) (R08218, EC 6.1.1.11). Catalysed by seryl-tRNA synthetase: serS.

[Other genes on the map]
* R2C4_13200: tRNA-Ala [K14218]
* R2C4_14620: tRNA-Ala [K14218]
* R2C4_03020: tRNA-Ala [K14218]
* R2C4_16730: tRNA-Ala [K14218]
* R2C4_16905: tRNA-Ala [K14218]
* R2C4_15710: tRNA-Arg [K14219]
* R2C4_02930: tRNA-Arg [K14219]
* R2C4_18645: tRNA-Arg [K14219]
* R2C4_08495: tRNA-Arg [K14219]
* R2C4_19990: tRNA-Arg [K14219]
* R2C4_07420: tRNA-Asn [K14220]
* R2C4_07425: tRNA-Asn [K14220]
* R2C4_06760: tRNA-Asp [K14221]
* R2C4_06765: tRNA-Asp [K14221]
* R2C4_06770: tRNA-Asp [K14221]
* R2C4_11650: tRNA-Cys [K14222]
* R2C4_03760: tRNA-Gln [K14223]
* R2C4_05070: tRNA-Glu [K14224]
* R2C4_05075: tRNA-Glu [K14224]
* R2C4_08335: tRNA-Gly [K14225]
* R2C4_05705: tRNA-Gly [K14225]
* R2C4_05730: tRNA-Gly [K14225]
* R2C4_05710: tRNA-Gly [K14225]
* R2C4_11640: tRNA-Gly [K14225]
* R2C4_05310: tRNA-His [K14226]
* R2C4_13195: tRNA-Ile [K14227]
* R2C4_16900: tRNA-Ile [K14227]
* R2C4_16725: tRNA-Ile [K14227]
* R2C4_03025: tRNA-Ile [K14227]
* R2C4_09640: tRNA-Leu [K14228]
* R2C4_04660: tRNA-Leu [K14228]
* R2C4_17720: tRNA-Leu [K14228]
* R2C4_18315: tRNA-Leu [K14228]
* R2C4_18710: tRNA-Leu [K14228]
* R2C4_08740: tRNA-Leu [K14228]
* R2C4_10710: tRNA-Leu [K14228]
* R2C4_18605: tRNA-Lys [K14229]
* R2C4_16710: tRNA-Met [K14230]
* R2C4_02490: tRNA-Met [K14230]
* R2C4_07440: tRNA-Met [K14230]
* R2C4_03040: tRNA-Met [K14230]
* R2C4_19925: tRNA-Phe [K14231]
* R2C4_07130: tRNA-Pro [K14232]
* R2C4_15515: tRNA-Pro [K14232]
* R2C4_08950: tRNA-Pro [K14232]
* R2C4_08855: tRNA-Ser [K14233]
* R2C4_03455: tRNA-Ser [K14233]
* R2C4_07680: tRNA-Ser [K14233]
* R2C4_04770: tRNA-Ser [K14233]
* R2C4_05515: tRNA-Thr [K14234]
* R2C4_19855: tRNA-Thr [K14234]
* R2C4_18715: tRNA-Thr [K14234]
* R2C4_16150: tRNA-Trp [K14235]
* R2C4_06745: tRNA-Val [K14237]
* R2C4_06755: tRNA-Val [K14237]
* R2C4_16965: tRNA-Val [K14237]

Name of this pathway: Aminoacyl-tRNA biosynthesis - Leisingera aquaemixtae
KEGG pathway laqu00970
Class: Genetic Information Processing > Translation
